Pathway: Nitrogen metabolism - Francisella noatunensis subsp. noatunensis
KEGG pathway fnn00910
Organism: Francisella noatunensis subsp. noatunensis (Prokaryotes > Bacteria > other Gammaproteobacteria > Francisella)
Derived from the reference map by orthology, which does not show that the pathway is active here.
Class: Metabolism > Energy metabolism

The biological process of the nitrogen cycle is a complex interplay among different microorganisms catalyzing different reactions, where nitrogen is found in various oxidation states ranging from +5 in nitrate to -3 in ammonia. The core nitrogen cycle involves four reduction pathways and two oxidation pathways. Nitrogen fixation is the process of reducing atmospheric molecular nitrogen to ammonia, a biologically useful reduced form incorporated into amino acids and other vital compounds. The ability of fixing atmospheric nitrogen by the nitrogenase enzyme complex is present in restricted prokaryotes (diazotrophs). The other reduction pathways are assimilatory nitrate reduction and dissimilatory nitrate reduction both for conversion to ammonia, and denitrification. Denitrification is a respiration in which nitrate or nitrite is reduced as a terminal electron acceptor under low oxygen or anoxic conditions, producing gaseous nitrogen compounds (N2, NO and N2O) to the atmosphere. The two oxidation pathways are nitrification and anaerobic ammonium oxidation (anammox). Nitrification is the oxidation of ammonia (NH3) with oxygen into nitrite followed by the oxidation of nitrite into nitrate. The first step is performed by ammonia-oxidizing microorganisms (e.g., Nitrosomonas and Nitrosococcus) and the second step by nitrite-oxidizing microorganisms (e.g., Nitrobacter). Anammox is a biochemical process of oxidizing ammonium (NH4+) into dinitrogen gas (N2) using nitrite as an electron acceptor. It occurs in the anammoxosome, a membrane bound compartment inside the cytoplasm, of anammox bacteria (e.g., Planctomycetes).

## Reactions
* Ammonia => L-Glutamine. ATP + L-Glutamate + Ammonia <=> ADP + Orthophosphate + L-Glutamine (R00253, EC 6.3.1.2). Catalysed by glutamine synthetase: FSC774_07500.
* L-Glutamate <=> Ammonia. L-Glutamate + NADP+ + H2O <=> 2-Oxoglutarate + Ammonia + NADPH + H+ (R00248, EC 1.4.1.4). Catalysed by glutamate dehydrogenase (NADP+): gdhA (FSC774_00055).
* CO2 => HCO3-. HCO3- + H+ <=> CO2 + H2O (R10092, EC 4.2.1.1). Catalysed by carbonic anhydrase: FSC774_02395.

## Compounds on the reference map, across all species
Oxygen; CO2; Ammonia; L-Glutamate; Formate; L-Glutamine; Nitrite; Carbamoyl phosphate; Hydroxylamine; Nitrate; HCO3-; Formamide; Nitric oxide; Nitrogen; Nitrile; Nitrous oxide; Cyanate; Carbamate; Hydrazine; Nitroalkane

## Related pathways
* Arginine biosynthesis; Alanine, aspartate and glutamate metabolism; Cyanoamino acid metabolism; Glyoxylate and dicarboxylate metabolism; Methane metabolism; Other carbon fixation pathways
